EMBL GEMs Methylomonas koyamae R 45383: Methionine Metabolism
Organism: Methylomonas koyamae R 45383
14 reactions and 11 genes.
The model file names no subsystems; reactions are grouped by the subsystem or pathway that their identifiers have in BiGG, VMH, KEGG or MetaCyc, so a group may be only a fragment of its pathway.

1. Homoserine O trans acetylase (HSERTA), EC 2.3.1.31
   Acetyl-CoA + L-Homoserine ⇌ CoA + O Acetyl L homoserine  (cytosol)

2. O acetylhomoserine  thiol  lyase (AHSERL2), EC 2.5.1.49
   Hydrogen sulfide + O Acetyl L homoserine → Acetate + H+ + L-Homocysteine  (cytosol)
   Genes: WP_064027975.1

3. Adenosylhomocysteinase (AHCi), EC 3.3.1.1
   S-Adenosyl-L-homocysteine + H2O ⇌ Adenosine + L-Homocysteine  (cytosol)
   Genes: WP_064031708.1

4. Methionine synthase (METS), EC 2.1.1.13
   5-Methyltetrahydrofolate + L-Homocysteine → H+ + L-Methionine + 5,6,7,8-Tetrahydrofolate  (cytosol)
   Genes: WP_064026316.1 or WP_064031629.1

5. Methionine adenosyltransferase (METAT), EC 2.5.1.6
   ATP + H2O + L-Methionine → S-Adenosyl-L-methionine + Phosphate + Diphosphate  (cytosol)
   Genes: WP_064031742.1

6. Cytosine 5 methyltransferase (CYTOM), EC 2.1.1.37
   S-Adenosyl-L-methionine + Cytosine ⇌ S-Adenosyl-L-homocysteine + H+ + 5-Methylcytosine  (cytosol)

7. S-adenosylhomocysteine nucleosidase (AHCYSNS), EC 3.2.2.9
   S-Adenosyl-L-homocysteine + H2O → Adenine + S-Ribosyl-L-homocysteine  (cytosol)
   Genes: WP_064026246.1

8. Methionine g lyase (METGL), EC 4.4.1.11
   H2O + L-Methionine → 2-Oxobutanoate + Ammonium + Methanethiol  (cytosol)
   Genes: WP_064028942.1

9. Methionine oxidation (spontaneous) (METOX1s)
   Hydrogen peroxide + L-Methionine → H2O + L-Methionine Sulfoxide  (cytosol)
   Genes: none (spontaneous)

10. L-methionine-S-oxide reductase (METSOXR1), EC 1.8.4.14
   L-Methionine Sulfoxide + Reduced thioredoxin → H2O + L-Methionine + Oxidized thioredoxin  (cytosol)
   Genes: WP_064025458.1 and WP_064030700.1

11. Methionine oxidation 2 (spontaneous) (METOX2s)
   Hydrogen peroxide + L-Methionine → H2O + L-methionine-R-sulfoxide  (cytosol)
   Genes: none (spontaneous)

12. L-methionine-R-sulfoxide reductase (METSOXR2), EC 1.8.4.14
   L-methionine-R-sulfoxide + Reduced thioredoxin → H2O + L-Methionine + Oxidized thioredoxin  (cytosol)
   Genes: WP_064025458.1 and WP_064031061.1

13. METS (METS_1), EC 2.1.1.13
   5-Methyltetrahydrofolate + L-Homocysteine → L-Methionine + 5,6,7,8-Tetrahydrofolate  (cytosol)
   Genes: WP_064026316.1 or WP_064031629.1

14. Homoserine O-succinyltransferase (HSST), EC 2.3.1.46
   L-Homoserine + Succinyl-CoA → CoA + O-Succinyl-L-homoserine  (cytosol)
   Genes: WP_064024240.1